Clusters of the STRING functional association network
Organism: Pyrobaculum aerophilum str. IM2

Mixed, incl. 4Fe4S-binding SPASM domain, and Cytochrome c-like domain: PAE_RS01710, PAE_RS01720, PAE_RS01755, PAE_RS04075, PAE_RS06025, PAE_RS06035, PAE_RS10060, PAE_RS12300, PAE_RS12305, PAE_RS12315, PAE_RS12320, PAE_RS12325
Mixed, incl. 4Fe4S-binding SPASM domain, and Signal transduction response regulator, C-terminal effector: PAE_RS01710, PAE_RS01720, PAE_RS01755, PAE_RS04075, PAE_RS12315, PAE_RS12320, PAE_RS12325
Mixed, incl. Cobalamin adenosyltransferase, and Universal stress protein A family: PAE_RS07910, PAE_RS07920, PAE_RS07925, PAE_RS07935, PAE_RS07940
Mixed, incl. CAAX-box protein maturation, and Glycoside transport: PAE_RS00820, PAE_RS00825, PAE_RS00830, PAE_RS00835, PAE0288, PAE_RS00895, PAE_RS00900, PAE_RS00905, PAE_RS00910, PAE_RS00915, PAE_RS00995, PAE_RS01000, PAE_RS02795, PAE_RS02800, PAE_RS03810, PAE_RS03815, PAE_RS03820, PAE_RS03825, PAE_RS03830, PAE_RS03835, PAE_RS03905, PAE1429, PAE1430, PAE_RS04690, PAE_RS13460, PAE_RS13465, PAE_RS13575, PAE_RS13580, PAE_RS13080, PAE_RS13585, PAE_RS13590, PAE_RS07545, PAE_RS07550, PAE_RS07555, PAE_RS07560, PAE_RS07565, PAE_RS07570, PAE_RS07640, PAE_RS07645, PAE_RS07650, PAE_RS07770, PAE_RS07775, PAE_RS07780, PAE_RS10375, PAE_RS10380, PAE_RS10385, PAE_RS12000, PAE_RS12005, PAE_RS12010, PAE_RS12615
Mixed, incl. Glycoside transport, and CAAX-box protein maturation: PAE_RS00820, PAE_RS00825, PAE_RS00830, PAE_RS00835, PAE_RS00995, PAE_RS01000, PAE_RS02795, PAE_RS02800, PAE_RS03810, PAE_RS03815, PAE_RS03820, PAE_RS03825, PAE_RS03830, PAE_RS03835, PAE_RS03905, PAE1429, PAE1430, PAE_RS04690, PAE_RS13460, PAE_RS13465, PAE_RS13575, PAE_RS13580, PAE_RS13080, PAE_RS13585, PAE_RS13590, PAE_RS07545, PAE_RS07550, PAE_RS07555, PAE_RS07560, PAE_RS07565, PAE_RS07570, PAE_RS07640, PAE_RS07645, PAE_RS07650, PAE_RS07770, PAE_RS07775, PAE_RS07780, PAE_RS10375, PAE_RS10380, PAE_RS10385, PAE_RS12000, PAE_RS12005, PAE_RS12010, PAE_RS12615
Mixed, incl. Glycoside transport, and ABC-2 type transporter: PAE_RS00820, PAE_RS00825, PAE_RS00830, PAE_RS00835, PAE_RS00995, PAE_RS01000, PAE_RS03810, PAE_RS03815, PAE_RS03820, PAE_RS03825, PAE_RS03830, PAE_RS03835, PAE_RS03905, PAE_RS13575, PAE_RS13580, PAE_RS13080, PAE_RS13585, PAE_RS13590, PAE_RS07545, PAE_RS07550, PAE_RS07555, PAE_RS07560, PAE_RS07565, PAE_RS07570, PAE_RS07650, PAE_RS07770, PAE_RS07775, PAE_RS07780, PAE_RS10375, PAE_RS10380, PAE_RS10385
Mixed, incl. Glycoside transport, and ABC-2 type transporter: PAE_RS00820, PAE_RS00825, PAE_RS00830, PAE_RS00835, PAE_RS00995, PAE_RS01000, PAE_RS03810, PAE_RS03815, PAE_RS03820, PAE_RS03825, PAE_RS03830, PAE_RS03835, PAE_RS03905, PAE_RS13575, PAE_RS13580, PAE_RS13080, PAE_RS13585, PAE_RS13590, PAE_RS07650, PAE_RS07770, PAE_RS07775, PAE_RS07780, PAE_RS10375, PAE_RS10380, PAE_RS10385
Mixed, incl. Glycoside transport, and ABC-2 type transporter: PAE_RS00820, PAE_RS00825, PAE_RS00830, PAE_RS00835, PAE_RS00995, PAE_RS01000, PAE_RS03905, PAE_RS13575, PAE_RS13580, PAE_RS13080, PAE_RS13585, PAE_RS13590, PAE_RS07650, PAE_RS07770, PAE_RS07775, PAE_RS07780, PAE_RS10375, PAE_RS10380, PAE_RS10385
Mixed, incl. Glycoside transport, and ABC-2 type transporter: PAE_RS00820, PAE_RS00825, PAE_RS00830, PAE_RS00835, PAE_RS00995, PAE_RS01000, PAE_RS03905, PAE_RS07650, PAE_RS07770, PAE_RS07775, PAE_RS07780, PAE_RS10375, PAE_RS10380, PAE_RS10385
Glycoside transport, and ABC-2 type transporter: PAE_RS00995, PAE_RS01000, PAE_RS03905, PAE_RS07650, PAE_RS10375, PAE_RS10380, PAE_RS10385
CAAX-box protein maturation, and Sugar transporter, conserved site: PAE_RS13575, PAE_RS13580, PAE_RS13080, PAE_RS13585, PAE_RS13590
Mixed, incl. L-fucose isomerase, N-terminal/central domain superfamily, and D-isomer specific 2-hydroxyacid dehydrogenase, catalytic domain: PAE_RS03810, PAE_RS03815, PAE_RS03820, PAE_RS03825, PAE_RS03830, PAE_RS03835
Cytoskeleton, and Nitroreductase: PAE_RS07545, PAE_RS07550, PAE_RS07555, PAE_RS07560, PAE_RS07565, PAE_RS07570
Mixed, incl. Type II CAAX prenyl endopeptidase Rce1-like, and Nucleotide-excision repair: PAE_RS02795, PAE_RS02800, PAE1429, PAE1430, PAE_RS04690, PAE_RS13460, PAE_RS13465, PAE_RS07640, PAE_RS07645, PAE_RS12000, PAE_RS12005, PAE_RS12010, PAE_RS12615
CAAX prenyl protease 2, MmRce1-like, and Transmembrane: PAE1430, PAE_RS04690, PAE_RS13460, PAE_RS13465, PAE_RS12615
Mixed, incl. Radical SAM superfamily, and CAAX prenyl protease 2, MmRce1-like: PAE0288, PAE_RS00895, PAE_RS00900, PAE_RS00905, PAE_RS00910, PAE_RS00915
Mixed, incl. Quinone metabolic process, and 4-hydroxyproline catabolic process: PAE_RS01880, PAE_RS01890, PAE_RS01895, mqnC, mqnA, mqnD, ubiX, PAE_RS04830, PAE_RS04835, PAE_RS04840, PAE_RS06045, PAE_RS06050, PAE_RS06055, PAE_RS06060, PAE_RS06065, PAE_RS07335, PAE_RS07340, PAE_RS07345, PAE_RS07385, PAE_RS07390, PAE_RS07395, PAE_RS07400, PAE_RS07405, PAE_RS07905, PAE_RS13295
Mixed, incl. Ubiquinone and other terpenoid-quinone biosynthesis, and Menaquinone metabolic process: mqnC, mqnA, mqnD, ubiX, PAE_RS04830, PAE_RS04835, PAE_RS04840, PAE_RS06045, PAE_RS06050, PAE_RS06055, PAE_RS06060, PAE_RS06065, PAE_RS07905
Ubiquinone and other terpenoid-quinone biosynthesis, and Menaquinone metabolic process: mqnC, mqnA, mqnD, ubiX, PAE_RS06055, PAE_RS07905
Mixed, incl. 4-hydroxyproline catabolic process, and UbiD decarboxylyase family: PAE_RS01880, PAE_RS01890, PAE_RS01895, PAE_RS07335, PAE_RS07340, PAE_RS07345, PAE_RS07385, PAE_RS07390, PAE_RS07395, PAE_RS07400, PAE_RS07405, PAE_RS13295
4-hydroxyproline catabolic process, and UbiD decarboxylyase family: PAE_RS07385, PAE_RS07390, PAE_RS07395, PAE_RS07400, PAE_RS07405
Mixed, incl. RNA binding, and S-adenosyl-L-methionine-dependent methyltransferase superfamily: PAE_RS01890, PAE_RS01895, PAE_RS07335, PAE_RS07340, PAE_RS07345
Mostly uncharacterized, incl. Inosine triphosphate pyrophosphatase-like, and RmlC-like jelly roll fold: PAE_RS09360, PAE_RS09365, PAE_RS09375, PAE_RS09380, PAE_RS09385, PAE2804a, PAE_RS09390, PAE_RS09395, PAE_RS10135, PAE_RS10140, PAE_RS10145, PAE_RS10150
Mixed, incl. RmlC-like jelly roll fold, and KaiC: PAE_RS09360, PAE_RS09365, PAE_RS09375, PAE_RS09380, PAE_RS09385
DNA modification, and ATP-dependent peptidase activity: PAE_RS00720, PAE_RS13200, PAE_RS00730, brxL, rqcH
Mostly uncharacterized, incl. Transcription regulator AsnC/Lrp, ligand binding domain, and DsrEFH-like: PAE_RS00520, PAE_RS00525, PAE_RS00535, PAE_RS00540, PAE_RS00925, PAE_RS00930, PAE_RS00935, PAE_RS00940, PAE_RS00945, PAE_RS01790, PAE_RS01795, PAE_RS01800, purP, PAE_RS01810, PAE_RS01975, PAE_RS01980, PAE_RS02825, PAE_RS03170, PAE_RS03180, PAE_RS03185, PAE_RS03225, PAE_RS04125, PAE_RS04820, PAE_RS13240, PAE1507a, PAE_RS04905, PAE_RS12790, PAE1511, PAE_RS04940, PAE_RS04945, PAE_RS04950, PAE_RS05860, PAE_RS05865, PAE_RS07000, PAE_RS13660, PAE_RS08450, PAE_RS08490, PAE_RS08695, PAE_RS08700, PAE_RS08705, PAE_RS08710, PAE_RS08715, PAE_RS09010, PAE_RS11850, PAE_RS11855, PAE_RS11860, PAE_RS11865, PAE_RS11970, PAE3501a
Mostly uncharacterized, incl. Transcription regulator AsnC/Lrp, ligand binding domain, and DsrEFH-like: PAE_RS00520, PAE_RS00525, PAE_RS00535, PAE_RS00540, PAE_RS01790, PAE_RS01795, PAE_RS01800, purP, PAE_RS01810, PAE_RS01975, PAE_RS01980, PAE_RS02825, PAE_RS03170, PAE_RS03180, PAE_RS03185, PAE_RS03225, PAE_RS04125, PAE_RS04820, PAE_RS13240, PAE1507a, PAE_RS04905, PAE_RS12790, PAE1511, PAE_RS04940, PAE_RS04945, PAE_RS04950, PAE_RS05860, PAE_RS05865, PAE_RS07000, PAE_RS13660, PAE_RS08450, PAE_RS08490, PAE_RS08695, PAE_RS08700, PAE_RS08705, PAE_RS08710, PAE_RS08715, PAE_RS09010, PAE_RS11850, PAE_RS11855, PAE_RS11860, PAE_RS11865, PAE_RS11970, PAE3501a
Mostly uncharacterized, incl. DsrEFH-like, and IMP biosynthesis enzyme PurP: PAE_RS00520, PAE_RS00525, PAE_RS00535, PAE_RS00540, PAE_RS01790, PAE_RS01795, PAE_RS01800, purP, PAE_RS01810, PAE_RS01975, PAE_RS01980, PAE_RS02825, PAE_RS03170, PAE_RS03180, PAE_RS03185, PAE_RS03225, PAE_RS04125, PAE_RS04820, PAE_RS13240, PAE_RS04940, PAE_RS04945, PAE_RS04950, PAE_RS05860, PAE_RS05865, PAE_RS13660, PAE_RS08450, PAE_RS08490, PAE_RS08695, PAE_RS08700, PAE_RS08705, PAE_RS08710, PAE_RS08715, PAE_RS09010, PAE_RS11970, PAE3501a
Mixed, incl. DsrEFH-like, and AAA domain, group 14: PAE_RS00520, PAE_RS00525, PAE_RS00535, PAE_RS00540, PAE_RS01975, PAE_RS01980, PAE_RS02825, PAE_RS04125, PAE_RS04820, PAE_RS13240, PAE_RS04940, PAE_RS04945, PAE_RS04950, PAE_RS05860, PAE_RS05865, PAE_RS13660, PAE_RS08450, PAE_RS08490, PAE_RS08695, PAE_RS08700, PAE_RS08705, PAE_RS08710, PAE_RS08715, PAE_RS09010
Mixed, incl. DsrEFH-like, and AAA domain, group 14: PAE_RS00520, PAE_RS00525, PAE_RS00535, PAE_RS00540, PAE_RS02825, PAE_RS04125, PAE_RS13660, PAE_RS08450, PAE_RS08490, PAE_RS08695, PAE_RS08700, PAE_RS08705, PAE_RS08710, PAE_RS08715, PAE_RS09010
Mixed, incl. DsrEFH-like, and AAA domain, group 14: PAE_RS02825, PAE_RS04125, PAE_RS13660, PAE_RS08450, PAE_RS08490, PAE_RS09010
TusA-like domain, and Acylphosphatase: PAE_RS08695, PAE_RS08700, PAE_RS08705, PAE_RS08710, PAE_RS08715
Mixed, incl. Membrane lipid metabolic process, and Radical SAM, alpha/beta horseshoe: PAE_RS01975, PAE_RS01980, PAE_RS04940, PAE_RS04945, PAE_RS04950
Mixed, incl. Ribosomal protein L15e core domain superfamily, and Large ribosomal subunit rRNA binding: rps17e, rps6e, rpl13e, rpl12, rpl15e, rpl19e, rpl18, rpl18a
Mixed, incl. IMP biosynthesis enzyme PurP, and 4Fe-4S single cluster domain: PAE_RS01790, PAE_RS01795, PAE_RS01800, purP, PAE_RS01810, PAE_RS03170, PAE_RS03180, PAE_RS03185, PAE_RS03225, PAE_RS11970, PAE3501a
Mixed, incl. IMP biosynthesis enzyme PurP, and 4Fe-4S single cluster domain: PAE_RS01790, PAE_RS01795, PAE_RS01800, purP, PAE_RS01810, PAE_RS03225
Transcription regulator AsnC/Lrp, ligand binding domain, and DEAD/H associated: PAE_RS04905, PAE_RS07000, PAE_RS11850, PAE_RS11855, PAE_RS11860, PAE_RS11865
Mixed, incl. Queuine tRNA-ribosyltransferase-like, and Ribbon-helix-helix: PAE_RS00925, PAE_RS00930, PAE_RS00935, PAE_RS00940, PAE_RS00945
Mixed, incl. WD40/YVTN repeat-like-containing domain superfamily, and Thioredoxin-like superfamily: PAE_RS04995, PAE_RS05005, PAE_RS05010, PAE_RS05015, PAE_RS05020, PAE_RS05025, PAE_RS05030, PAE_RS08775, PAE_RS08780, PAE_RS08785, PAE_RS08790, PAE_RS08795, PAE_RS08800, PAE_RS08805, PAE_RS08810, PAE_RS08815, PAE_RS08820
Mixed, incl. WD40/YVTN repeat-like-containing domain superfamily, and Copper chaperone SCO1/SenC: PAE_RS08775, PAE_RS08780, PAE_RS08785, PAE_RS08790, PAE_RS08795, PAE_RS08800, PAE_RS08805, PAE_RS08810, PAE_RS08815, PAE_RS08820
